# Integrin signaling - Cygnus atratus (black swan)
KEGG pathway cata04518
Organism: Cygnus atratus (black swan) (Eukaryotes > Animals > Birds > Anseriformes)
Derived from the reference map by orthology, which does not show that the pathway is active here.

Interactions and regulation (reference wiring, genes placed by orthology)
  LAMC3 group (LAMC3, LAMB4, LAMA2, LAMA1, LAMA5, LAMA3, LAMA4, LAMB1, LAMB2, LAMB3, LAMC1, LAMC2, 118248194 [LAMB2]) activates the complex of ITGB1 + ITGA3.
  VCAM1 activates the complex of ITGA9 + ITGB1.
  FN1 activates ITGB1.
  FN1 activates the complex of ITGAV + ITGB1.
  COL1A2 group (COL1A2, COL1A1, COL2A1, COL4A6, COL4A5, COL4A3, COL4A4, COL4A2, COL4A1, COL6A6, COL6A3, COL6A1, COL6A2, COL9A1, COL9A3, COL9A2) activates the complex of ITGB1 + ITGA1.
  LAMC3 group activates the complex of ITGB1 + ITGA1.
  COL1A2 group activates the complex of ITGA2 + ITGB1.
  LAMC3 group activates the complex of ITGA2 + ITGB1.
  CHAD activates the complex of ITGA2 + ITGB1.
  RELN activates the complex of ITGB1 + ITGA3.
  THBS2 group (THBS2, THBS4, THBS3, COMP, THBS1) activates the complex of ITGB1 + ITGA3.
  LAMC3 group activates the complex of ITGB1 + ITGA6.
  SPP1 activates the complex of ITGA9 + ITGB1.
  TNN group (TNN, TNR, TNC, TNXB) activates the complex of ITGA9 + ITGB1.
  VCAM1 activates the complex of ITGB1 + ITGA4.
  MADCAM1 activates the complex of ITGB1 + ITGA4.
  CDH1/118257836 [CDH1] activates ITGAE.
  C3 activates ITGB2.
  FGA/FGB/FGG activates ITGB2.
  FN1 activates the complex of ITGA8 + ITGB1.
  VTN activates the complex of ITGA8 + ITGB1.
  TNN group activates the complex of ITGA8 + ITGB1.
  FBN1 activates ITGB1.
  SPP1 activates ITGB1.
  THBS2 group activates ITGB1.
  SPP1 activates the complex of ITGAV + ITGB1.
  VTN activates the complex of ITGAV + ITGB1.
  VTN activates the complex of ITGAV + ITGB3.
  FN1 activates the complex of ITGAV + ITGB3.
  VWF activates the complex of ITGAV + ITGB3.
  SPP1 activates the complex of ITGAV + ITGB3.
  COL1A2 group activates the complex of ITGA10 + ITGB1.
  COL1A2 group activates the complex of ITGA11 + ITGB1.
  LAMC3 group activates the complex of ITGB1 + ITGA7.
  LAMC3 group activates the complex of ITGA6 + ITGB4.
  FN1 activates ITGA4.
  FN1 activates the complex of ITGB1 + ITGA4.
  SPP1 activates the complex of ITGB1 + ITGA4.
  THBS2 group activates the complex of ITGB1 + ITGA4.
  MADCAM1 activates ITGA4.
  VCAM1 activates ITGA4.
  C3 activates ITGB2.
  FGA/FGB/FGG activates ITGB2.
  VCAM1 activates ITGB2.
  FGA/FGB/FGG activates ITGB2.
  The complex of NPNT + FREM2/FREM1 + FRAS1 activates the complex of ITGA8 + ITGB1.
  FN1 activates the complex of ITGA2B + ITGB3.
  VWF activates the complex of ITGA2B + ITGB3.
  THBS2 group activates the complex of ITGA2B + ITGB3.
  FGA/FGB/FGG activates the complex of ITGA2B + ITGB3.
  THBS2 group activates the complex of ITGAV + ITGB3.
  VTN activates the complex of ITGAV + ITGB5.
  IBSP activates the complex of ITGAV + ITGB5.
  SPP1 activates the complex of ITGAV + ITGB5.
  DMP1 activates the complex of ITGAV + ITGB3.
  FGA/FGB/FGG activates the complex of ITGAV + ITGB3.
  SPP1 activates ITGA4.
  FN1 activates ITGB2.
  VTN activates the complex of ITGA2B + ITGB3.
  FN1 activates the complex of ITGB6 + ITGAV.
  TNN group activates the complex of ITGB6 + ITGAV.
  FN1 activates the complex of ITGB8 + ITGAV.
  CHAD group (LAMC3, CHAD, COL1A2, COL1A1, COL2A1, COL4A6, COL4A5, COL4A3, COL4A4, COL4A2, COL4A1, COL6A6, COL6A3, COL6A1, COL6A2, COL9A1, COL9A3, COL9A2, THBS2, THBS4, THBS3, COMP, FREM2, FREM1, DMP1, FBN1, FGA, FGB, FGG, LAMB4, FN1, NPNT, LAMA2, LAMA1, TNN, TNR, TNC, TNXB, IBSP, LAMA5, LAMA3, LAMA4, LAMB1, LAMB2, LAMB3, LAMC1, LAMC2, RELN, SPP1, THBS1, C3, VCAM1, VTN, VWF, FRAS1, MADCAM1, CDH1, 118248194 [LAMB2], 118257836 [CDH1]) activates the complex of ITGB1 group (ITGB1, ITGB2, ITGB3, ITGB4, ITGB5, ITGB6, ITGB8) + ITGA11 group (ITGA11, ITGA6, ITGA1, ITGA2, ITGA2B, ITGA3, ITGA4, ITGA7, ITGA9, ITGAE, ITGAV, ITGA10, ITGA8).
  The complex of ITGB1 group + ITGA11 group activates FLNB, TLN2/TLN1, VCL, PXN, ACTN1/ACTN4, FERMT2/FERMT1, the complex of PARVA/PARVB/PARVG + LIMS2/LIMS1 + ILK, PTK2 and SRC.
  PXN activates ACTB/118258163 [ACTB_G1].
  VCL activates ACTB/118258163 [ACTB_G1].
  TLN2/TLN1 activates ACTB/118258163 [ACTB_G1].
  FLNB activates ACTB/118258163 [ACTB_G1].
  The complex of PARVA/PARVB/PARVG + LIMS2/LIMS1 + ILK activates ACTB/118258163 [ACTB_G1] and ARHGEF6.
  ARHGEF6 activates RAC1/RAC2/RAC3 and CDC42.
  CDC42 indirectly activates ACTB/118258163 [ACTB_G1].
  RAC1/RAC2/RAC3 indirectly activates ACTB/118258163 [ACTB_G1].
  ACTN1/ACTN4 activates ACTB/118258163 [ACTB_G1].
  SRC activates PIK3R3 group (PIK3R3, PIK3R1, PIK3R2, PIK3CB, PIK3CA, PIK3CD).
  PIK3R3 group indirectly activates AKT1/AKT3/AKT2.
  AKT1/AKT3/AKT2 activates MTOR by phosphorylation.
  PTK2 activates PIK3R3 group.
  ILK inhibits GSK3B by phosphorylation.
  ILK activates AKT1/AKT3/AKT2 by phosphorylation.
  GSK3B inhibits CTNNB1 by phosphorylation.
  CTNNB1 indirectly activates CCND1/CCND2/CCND3.
  EGF group (EGF, VEGFD, VEGFC, HGF, IGF1, PDGFA, PDGFB, PGF, PDGFD, PDGFC, VEGFA) activates EGFR group (EGFR, FLT1, FLT4, IGF1R, KDR, MET, PDGFRA, PDGFRB, 118245452 [FLT1]).
  EGFR group binds NCK2.
  NCK2 binds LIMS2/LIMS1.

Genes
  PIK3CB (118247018): phosphatidylinositol 4,5-bisphosphate 3-kinase catalytic subunit beta isoform [K00922; EC 2.7.1.153]
  PIK3CA (118253156): phosphatidylinositol 4,5-bisphosphate 3-kinase catalytic subunit alpha isoform [K00922; EC 2.7.1.153]
  PIK3CD (118253338): phosphatidylinositol 4,5-bisphosphate 3-kinase catalytic subunit delta isoform [K00922; EC 2.7.1.153]
  CTNNB1 (118249613): catenin beta-1 isoform X2 [K02105]
  PIK3R3 (118243598): phosphatidylinositol 3-kinase regulatory subunit gamma isoform X1 [K02649]
  PIK3R1 (118251494): phosphatidylinositol 3-kinase regulatory subunit alpha isoform X2 [K02649]
  PIK3R2 (118258749): phosphatidylinositol 3-kinase regulatory subunit beta [K02649]
  GSK3B (118244932): glycogen synthase kinase-3 beta isoform X1 [K03083; EC 2.7.11.26]
  VWF (118245001): von Willebrand factor [K03900]
  FGA (118249155): fibrinogen alpha chain [K03903]
  FGB (118249164): fibrinogen beta chain isoform X1 [K03904]
  FGG (118249148): fibrinogen gamma chain isoform X1 [K03905]
  C3 (118261166): complement C3 isoform X1 [K03990]
  EGF (118254590): pro-epidermal growth factor [K04357]
  PDGFA (118249111): platelet-derived growth factor subunit A isoform X1 [K04359]
  EGFR (118250916): epidermal growth factor receptor [K04361; EC 2.7.10.1]
  PDGFRA (118248600): platelet-derived growth factor receptor alpha [K04363; EC 2.7.10.1]
  RAC1 (118249373): ras-related C3 botulinum toxin substrate 1 isoform X2 [K04392]
  CDC42 (118258809): cell division control protein 42 homolog [K04393]
  AKT1 (118250209): RAC-alpha serine/threonine-protein kinase [K04456; EC 2.7.11.1]
  AKT3 (118256722): RAC-gamma serine/threonine-protein kinase isoform X1 [K04456; EC 2.7.11.1]
  AKT2 (118261257): LOW QUALITY PROTEIN: RAC-beta serine/threonine-protein kinase [K04456; EC 2.7.11.1]
  CCND1 (118250840): G1/S-specific cyclin-D1 [K04503]
  THBS2 (118244202): LOW QUALITY PROTEIN: thrombospondin-2 [K04659]
  THBS4 (118251434): thrombospondin-4 [K04659]
  THBS3 (118258585): thrombospondin-3 [K04659]
  COMP (118259896): cartilage oligomeric matrix protein isoform X1 [K04659]
  IGF1R (118251997): insulin-like growth factor 1 receptor isoform X1 [K05087; EC 2.7.10.1]
  PDGFRB (118260560): platelet-derived growth factor receptor beta [K05089; EC 2.7.10.1]
  118245452: vascular endothelial growth factor receptor kdr-like [K05096; EC 2.7.10.1]
  FLT1 (118246029): vascular endothelial growth factor receptor 1 [K05096; EC 2.7.10.1]
  FLT4 (118260573): vascular endothelial growth factor receptor 3 isoform X1 [K05097; EC 2.7.10.1]
  KDR (118252123): vascular endothelial growth factor receptor 2 [K05098; EC 2.7.10.1]
  MET (118246692): hepatocyte growth factor receptor [K05099; EC 2.7.10.1]
  VEGFA (118255887): vascular endothelial growth factor A isoform X1 [K05448]
  VEGFD (118245718): vascular endothelial growth factor D [K05449]
  VEGFC (118253495): vascular endothelial growth factor C [K05449]
  PDGFD (118245944): platelet-derived growth factor D isoform X1 [K05450]
  PDGFC (118249045): platelet-derived growth factor C [K05450]
  IGF1 (118256041): insulin-like growth factor I isoform X1 [K05459]
  HGF (118249402): hepatocyte growth factor isoform X1 [K05460]
  LAMC1 (118243463): laminin, gamma 1 [K05635]
  LAMB1 (118249419): laminin, beta 1 [K05636]
  LAMA2 (118244001): laminin, alpha 1/2 [K05637]
  LAMA1 (118256837): laminin, alpha 1/2 [K05637]
  118257836: cadherin-1-like [K05689]
  CDH1 (118257859): cadherin-1 [K05689]
  ACTB (118256416): LOW QUALITY PROTEIN: actin, cytoplasmic 1 [K05692]
  118258163: actin, cytoplasmic type 5 [K05692]
  ACTN1 (118244428): alpha-actinin-1 isoform X2 [K05699]
  ACTN4 (118261467): alpha-actinin-4 [K05699]
  VCL (118246121): vinculin isoform X1 [K05700]
  SRC (118248896): proto-oncogene tyrosine-protein kinase Src [K05704; EC 2.7.10.2]
  FN1 (118243103): fibronectin isoform X1 [K05717]
  ITGB1 (118247524): integrin beta-1 [K05719]
  PTK2 (118255495): focal adhesion kinase 1 isoform X2 [K05725; EC 2.7.10.2]
  ARHGEF6 (118245498): rho guanine nucleotide exchange factor 6 isoform X1 [K05729]
  PXN (118252897): paxillin isoform X1 [K05760]
  COL1A2 (118247500): collagen type I alpha [K06236]
  COL1A1 (118259174): collagen type I alpha [K06236]
  COL4A6 (118245309): collagen alpha-6(IV) chain [K06237]
  COL4A5 (118245492): collagen alpha-5(IV) chain [K06237]
  COL4A3 (118247034): collagen alpha-3(IV) chain [K06237]
  COL4A4 (118247051): collagen alpha-4(IV) chain [K06237]
  COL4A2 (118257515): collagen alpha-2(IV) chain isoform X1 [K06237]
  COL4A1 (118257518): collagen alpha-1(IV) chain isoform X2 [K06237]
  COL6A6 (118249587): LOW QUALITY PROTEIN: collagen alpha-6(VI) chain [K06238]
  COL6A3 (118257775): collagen alpha-3(VI) chain isoform X1 [K06238]
  COL6A1 (118260243): collagen alpha-1(VI) chain [K06238]
  COL6A2 (118260250): collagen alpha-2(VI) chain isoform X1 [K06238]
  LAMA5 (118248985): laminin, alpha 3/5 [K06240]
  LAMA3 (118256792): laminin, alpha 3/5 [K06240]
  LAMA4 (118243854): laminin, alpha 4 [K06241]
  118248194: laminin, beta 2 [K06243]
  LAMB2 (118248195): laminin, beta 2 [K06243]
  LAMB3 (118255318): laminin, beta 3 [K06244]
  LAMB4 (118249410): laminin, beta 4 [K06245]
  LAMC2 (118243464): laminin, gamma 2 [K06246]
  LAMC3 (118252275): laminin, gamma 3 [K06247]
  CHAD (118253975): chondroadherin [K06248]
  RELN (118249526): reelin [K06249; EC 3.4.21.-]
  SPP1 (118248520): secreted phosphoprotein 1 [K06250]
  VTN (118255051): vitronectin [K06251]
  TNN (118243505): tenascin [K06252]
  TNR (118243574): tenascin [K06252]
  TNC (118257046): tenascin [K06252]
  TNXB (118260280): tenascin [K06252]
  IBSP (118249878): integrin binding sialoprotein [K06253]
  TLN2 (118251606): talin-2 [K06271]
  TLN1 (118256687): talin-1 [K06271]
  ILK (118259800): integrin-linked protein kinase [K06272; EC 2.7.11.1]
  PARVA (118249935): alpha-parvin [K06275]
  PARVB (118250155): beta-parvin isoform X2 [K06275]
  PARVG (118250156): gamma-parvin [K06275]
  ITGB2 (118260399): integrin beta-2 isoform X1 [K06464]
  ITGA2B (118258290): integrin alpha-IIb [K06476]
  ITGA1 (118260105): integrin alpha-1 [K06480]
  ITGA2 (118260104): integrin alpha-2 [K06481]
  ITGA3 (118259138): LOW QUALITY PROTEIN: integrin alpha-3 [K06482]
  ITGA4 (118259798): integrin alpha-4 [K06483]
  ITGA6 (118258934): integrin alpha-6 isoform X1 [K06485]
  ITGAV (118259181): integrin alpha-V isoform X1 [K06487]
  ITGB3 (118258887): integrin beta-3 isoform X1 [K06493]
  ITGAE (118255071): integrin alpha-E [K06524]
  ITGB4 (118253873): integrin beta-4 [K06525]
  VCAM1 (118243302): vascular cell adhesion protein 1 isoform X1 [K06527]
  ITGA7 (118261026): integrin alpha-7 [K06583]
  ITGA8 (118247363): integrin alpha-8 isoform X1 [K06584]
  ITGA9 (118250954): integrin alpha-9 isoform X1 [K06585]
  ITGA10 (118261574): integrin alpha-10 isoform X1 [K06586]
  ITGA11 (118259686): integrin alpha-11 isoform X1 [K06587]
  ITGB5 (118243059): integrin beta-5 [K06588]
  ITGB6 (118243089): integrin beta-6 [K06589]
  ITGB8 (118255920): integrin beta-8 isoform X1 [K06591]
  MADCAM1 (118260059): mucosal addressin cell adhesion molecule 1 [K06779]
  NPNT (118243657): nephronectin [K06824]
  FBN1 (118251561): fibrillin 1 [K06825]
  MTOR (118253301): serine/threonine-protein kinase mTOR isoform X1 [K07203; EC 2.7.11.1]
  RAC2 (118250700): ras-related C3 botulinum toxin substrate 2 [K07860]
  RAC3 (118259247): ras-related C3 botulinum toxin substrate 3 isoform X1 [K07861]
  COL9A1 (118246129): collagen type IX alpha [K08131]
  COL9A3 (118248986): collagen type IX alpha [K08131]
  COL9A2 (118255700): collagen type IX alpha [K08131]
  CCND2 (118247742): G1/S-specific cyclin-D2 [K10151]
  CCND3 (118255260): G1/S-specific cyclin-D3 isoform X1 [K10152]
  THBS1 (118244741): thrombospondin 1 [K16857]
  PGF (118244475): placenta growth factor isoform X1 [K16859]
  FERMT1 (118251137): fermitin family homolog 1 [K17082]
  FERMT2 (118250224): kindlin 2 [K17083]
  PDGFB (118250471): platelet-derived growth factor subunit B [K17386]
  COL2A1 (118261404): collagen type II alpha [K19719]
  NCK2 (118253532): cytoplasmic protein NCK2 [K19862]
  DMP1 (118247995): dentin matrix acidic phosphoprotein 1 [K23328]
  LIMS2 (118246962): LIM and senescent cell antigen-like-containing domain protein 1/2 [K23354]
  LIMS1 (118253617): LIM and senescent cell antigen-like-containing domain protein 1/2 [K23354]
  FRAS1 (118245350): extracelluar matrix protein FRAS1 [K23379]
  FREM2 (118246055): FRAS1-related extracelluar matrix protein 1/2 [K23380]
  FREM1 (118259874): FRAS1-related extracelluar matrix protein 1/2 [K23380]
  FLNB (118248010): filamin-B isoform X1 [K27392]
